Nitrogen metabolism in Brevundimonas huaxiensis
Subsystem of 2725493.3 (emmamglass/ProbioticsAndWomensHealth), a genome-scale metabolic model of Brevundimonas huaxiensis. It holds 8 reactions and 11 genes.
The model file names no subsystems; reactions are grouped by the subsystem or pathway that their identifiers have in BiGG, VMH, KEGG or MetaCyc, so a group may be only a fragment of its pathway.
Gene identifiers with a prefix, such as brev:E7T10_13935, appear to be sequence matches in KEGG and can belong to other species.

reaction | equation | compartment | EC | gene rule | PMID
rxn01016_c: ATP:carbamate phosphotransferase | Carbamate + ATP ⇌ ADP + Carbamoylphosphate | cytosol | 2.7.2.2 | brev:E7T10_13935 or bvc:CEP68_11395 or haxi:HAALTHF_04080n | -
rxn06874_c: reduced ferredoxin:dinitrogen oxidoreductase (ATP-hydrolysing) | N2 + 16 H2O + 16 ATP + 8 Reducedferredoxin ⇌ 16 ADP + 16 Phosphate + 2 NH3 + 6 H+ + 8 Oxidizedferredoxin + H2 | cytosol | 1.18.6.1 | rto:RTO_03610 or rcp:RCAP_rcc00572 | -
rxn00388_c: Nitrile aminohydrolase | R-CN + 2 H2O ⇌ NH3 + Carboxylic acid | cytosol | 3.5.5.1, 3.5.5.2, 3.5.5.5 | pse:NH8B_1273 | -
rxn14250_c: ethylnitronate:oxygen 2-oxidoreductase (nitrite-forming) | Ethylnitronate + O2 + H+ + FMNH2 ⇌ H2O + FMN + Acetaldehyde + Nitrite | cytosol | 1.13.12.16 | llg:44548918_01433 or brg:A4249_08295 | -
rxn03978_c: ammonia:ferricytochrome-c oxidoreductase | 2 H2O + NH3 + 6 Cytochrome c3+ ⇌ Nitrite + 7 H+ + 6 Cytochrome c2+ | cytosol | 1.7.2.2 | prag:EKN56_20175 | -
rxn14028_c: ammonium-hydroxide:NADP+ oxidoreductase | 3 NADH + 4 H+ + Nitrite → NH4OH + H2O + 3 NAD | cytosol | 1.7.1.4 | aprs:BI364_15200 | -
rxn35316_c: Nitrite Reductase (No-Forming) | H+ + Nitrite + Cytochrome c2+ ⇌ NO + H2O + Cytochrome c3+ | cytosol | 1.7.2.1 | bbet:F8237_21545 | -
rxn05890_c: Nitric-Oxide:Oxidized Azurin Oxidoreductase | Oxidized azurin + H2O + NO ⇌ Reduced azurin + H+ + Nitrite | cytosol | 1.7.2.1 | bbet:F8237_21545 | -

Genes: brev:E7T10_13935, bvc:CEP68_11395, haxi:HAALTHF_04080n, prag:EKN56_20175, rto:RTO_03610, rcp:RCAP_rcc00572, aprs:BI364_15200, pse:NH8B_1273, llg:44548918_01433, brg:A4249_08295, bbet:F8237_21545